Biotin biosynthesis in Actinoalloteichus hoggarensis DSM 45943

Genome GCF_002234535.1 (Actinomycetota); 7 of 8 orthologous groups present.

- UbiE, Ubiquinone/menaquinone biosynthesis C-methylase UbiE/MenG (COG2226): AHOG_RS00070 (WP_093939546.1, 279 aa), AHOG_RS01700 (WP_093939793.1, 213 aa), AHOG_RS02485 (WP_184450979.1, 229 aa), AHOG_RS05435 (WP_211290532.1, 282 aa), AHOG_RS05730 (WP_211290536.1, 263 aa), AHOG_RS06175 (WP_093944202.1, 349 aa), AHOG_RS08455 (WP_093940851.1, 247 aa), AHOG_RS08980 (WP_093940934.1, 260 aa), AHOG_RS10015 (WP_221438461.1, 265 aa), AHOG_RS10280 (WP_093941162.1, 335 aa), AHOG_RS11920 (WP_093941418.1, 241 aa), AHOG_RS12025 (WP_157736773.1, 284 aa), AHOG_RS12090 (WP_093941446.1, 269 aa), AHOG_RS12320 (WP_093941484.1, 286 aa), AHOG_RS13885 (WP_093941732.1, 250 aa), AHOG_RS15420 (WP_093941982.1, 214 aa), AHOG_RS15555 (WP_093942007.1, 236 aa), AHOG_RS16645 (WP_093942186.1, 511 aa), AHOG_RS16955 (WP_093942230.1, 263 aa), AHOG_RS18750 (WP_093942521.1, 272 aa), AHOG_RS19580 (WP_157736925.1, 260 aa), AHOG_RS20310 (WP_093942759.1, 297 aa), AHOG_RS20570 (WP_093942803.1, 247 aa), AHOG_RS20580 (WP_093942805.1, 203 aa), AHOG_RS22380 (WP_093944704.1, 214 aa), AHOG_RS23670 (WP_093943298.1, 422 aa), AHOG_RS27860 (WP_093943953.1, 277 aa), AHOG_RS29930 (WP_245856790.1, 167 aa), AHOG_RS30035 (WP_245856297.1, 238 aa)
- CypX, Cytochrome P450 (COG2124; EC 1.14.14.46): AHOG_RS00425 (WP_093939600.1, 404 aa), AHOG_RS04190 (WP_093940177.1, 408 aa), AHOG_RS05660 (WP_211290535.1, 399 aa), AHOG_RS06625 (WP_093940561.1, 441 aa), AHOG_RS07375 (WP_093940678.1, 373 aa), AHOG_RS08625 (WP_157736719.1, 464 aa), AHOG_RS09185 (WP_093940971.1, 401 aa), AHOG_RS10205 (WP_157736748.1, 397 aa), AHOG_RS11600 (WP_093944375.1, 401 aa), AHOG_RS12030 (WP_211290579.1, 416 aa), AHOG_RS12045 (WP_093941437.1, 444 aa), AHOG_RS13525 (WP_093941674.1, 424 aa), AHOG_RS15045 (WP_093941922.1, 393 aa), AHOG_RS15285 (WP_093941957.1, 406 aa), AHOG_RS15330 (WP_093941966.1, 463 aa), AHOG_RS15355 (WP_093941970.1, 399 aa), AHOG_RS15435 (WP_093941985.1, 410 aa), AHOG_RS15520 (WP_093942000.1, 399 aa), AHOG_RS15690 (WP_093942022.1, 403 aa), AHOG_RS15750 (WP_093942032.1, 422 aa), AHOG_RS16270 (WP_245856262.1, 403 aa), AHOG_RS16770 (WP_281258029.1, 455 aa), AHOG_RS18305 (WP_245856302.1, 374 aa), AHOG_RS18310 (WP_245856303.1, 494 aa), AHOG_RS18320 (WP_245856305.1, 374 aa), AHOG_RS19525 (WP_093942629.1, 464 aa), AHOG_RS20560 (WP_093942802.1, 401 aa), AHOG_RS21035 (WP_245856361.1, 395 aa), AHOG_RS22115 (WP_093943056.1, 436 aa), AHOG_RS26585 (WP_093943755.1, 452 aa), AHOG_RS27900 (WP_093943960.1, 405 aa), AHOG_RS29520 (WP_211290422.1, 417 aa), AHOG_RS30045 (WP_245856301.1, 463 aa), AHOG_RS30050 (WP_245856304.1, 477 aa)
  a C2-C8-saturated long-chain fatty acyl-[ACP] + 2 reduced [flavodoxin] + 3 O2 = 6-carboxyhexanoyl-[ACP] + a fatty aldehyde + 2 oxidized [flavodoxin] + 3 H2O + 3 H(+)
- BioF, 7-keto-8-aminopelargonate synthetase (COG0156; EC 2.3.1.47): AHOG_RS08620 (WP_245856651.1, 391 aa)
  6-carboxyhexanoyl-[ACP] + L-alanine + H(+) = (8S)-8-amino-7-oxononanoate + holo-[ACP] + CO2
- BioA, Adenosylmethionine-8-amino-7-oxononanoate aminotransferase (COG0161; EC 2.6.1.62): AHOG_RS09190 (WP_211290560.1, 430 aa)
  (8S)-8-amino-7-oxononanoate + S-adenosyl-L-methionine = S-adenosyl-4-methylsulfanyl-2-oxobutanoate + (7R,8S)-7,8-diammoniononanoate
- BioD, Dethiobiotin synthetase (COG0132; EC 6.3.3.3): AHOG_RS09195 (WP_093940973.1, 244 aa)
  (7R,8S)-7,8-diammoniononanoate + CO2 + ATP = (4R,5S)-dethiobiotin + ADP + phosphate + 3 H(+)
- BioB, Biotin synthase (COG0502; EC 2.8.1.6): AHOG_RS09205 (WP_169725832.1, 340 aa)
  (4R,5S)-dethiobiotin + (sulfur carrier)-SH + 2 reduced [2Fe-2S]-[ferredoxin] + 2 S-adenosyl-L-methionine = (sulfur carrier)-H + biotin + 2 5'-deoxyadenosine + 2 L-methionine + 2 oxidized [2Fe-2S]-[ferredoxin]
- BirA2, Biotin-protein ligase (COG0340; EC 6.3.4.15): AHOG_RS24905 (WP_093943482.1, 286 aa)
  biotin + L-lysyl-[protein] + ATP = N(6)-biotinyl-L-lysyl-[protein] + AMP + diphosphate + H(+)
Not found in this genome: BioW (COG1424)
